# Pyruvate metabolism - Aquipseudomonas campi
KEGG pathway pcam00620
Organism: Aquipseudomonas campi (Prokaryotes > Bacteria > other Gammaproteobacteria > Aquipseudomonas)
Derived from the reference map by orthology, which does not show that the pathway is active here.
Class: Metabolism > Carbohydrate metabolism

[Pyruvate oxidation, pyruvate => acetyl-CoA (module M00307, complete in this genome)]
(1) Pyruvate + Thiamin diphosphate => 2-(alpha-Hydroxyethyl)thiamine diphosphate. Pyruvate + Thiamin diphosphate <=> 2-(alpha-Hydroxyethyl)thiamine diphosphate + CO2 (R00014, EC 1.2.4.1). Catalysed by pyruvate dehydrogenase E1 component: aceE (HNE05_15430).
(2) 2-(alpha-Hydroxyethyl)thiamine diphosphate + Enzyme N6-(lipoyl)lysine <=> [Dihydrolipoyllysine-residue acetyltransferase] S-acetyldihydrolipoyllysine + Thiamin diphosphate (R03270, EC 1.2.4.1). Catalysed by pyruvate dehydrogenase E1 component: aceE.
(3) [Dihydrolipoyllysine-residue acetyltransferase] S-acetyldihydrolipoyllysine <=> Acetyl-CoA + Enzyme N6-(dihydrolipoyl)lysine. Acetyl-CoA + Enzyme N6-(dihydrolipoyl)lysine <=> CoA + [Dihydrolipoyllysine-residue acetyltransferase] S-acetyldihydrolipoyllysine (R02569, EC 2.3.1.12). Catalysed by pyruvate dehydrogenase E2 component (dihydrolipoyllysine-residue acetyltransferase): aceF (HNE05_15435).
* Alternative to steps 1-3: Pyruvate => Acetyl-CoA. Pyruvate + CoA + NAD+ <=> Acetyl-CoA + CO2 + NADH + H+ (R00209, EC 1.2.1.104). Catalysed by pyruvate dehydrogenase E1 component: aceE; dihydrolipoyl dehydrogenase: lpdA (HNE05_04205), lpdA (HNE05_07265), lpdA (HNE05_08995); pyruvate dehydrogenase E2 component (dihydrolipoyllysine-residue acetyltransferase): aceF.
(4) Enzyme N6-(dihydrolipoyl)lysine <=> Enzyme N6-(lipoyl)lysine. Enzyme N6-(dihydrolipoyl)lysine + NAD+ <=> Enzyme N6-(lipoyl)lysine + NADH + H+ (R07618, EC 1.8.1.4). Catalysed by dihydrolipoyl dehydrogenase: lpdA.

[Phosphate acetyltransferase-acetate kinase pathway, acetyl-CoA => acetate (module M00579, complete in this genome)]
(1) Acetyl-CoA <=> Acetyl phosphate. Acetyl-CoA + Orthophosphate <=> CoA + Acetyl phosphate (R00230, EC 2.3.1.8). Catalysed by phosphate acetyltransferase: pta (HNE05_11980).
(2) Acetyl phosphate <=> Acetate. ATP + Acetate <=> ADP + Acetyl phosphate (R00315, EC 2.7.2.1). Catalysed by acetate kinase: HNE05_11975.

[C4-dicarboxylic acid cycle, NADP - malic enzyme type (module M00172, partly present)]
(1) Phosphoenolpyruvate => Oxaloacetate. Orthophosphate + Oxaloacetate <=> H2O + Phosphoenolpyruvate + CO2 (R00345, EC 4.1.1.31). Catalysed by phosphoenolpyruvate carboxylase: ppc (HNE05_03050).
(2) Oxaloacetate <=> (S)-Malate. Reaction R00343. No gene is listed for this step.
(3) (S)-Malate <=> Pyruvate + CO2. (S)-Malate + NADP+ <=> Pyruvate + CO2 + NADPH + H+ (R00216, EC 1.1.1.40). Catalysed by malate dehydrogenase (oxaloacetate-decarboxylating)(NADP+): HNE05_15735.
(4) Pyruvate <=> Phosphoenolpyruvate. Reaction R00206. No gene is listed for this step.

[Further reactions]
* Pyruvate <=> Phosphoenolpyruvate. ATP + Pyruvate + H2O <=> AMP + Phosphoenolpyruvate + Orthophosphate (R00199, EC 2.7.9.2). Catalysed by pyruvate, water dikinase: ppsA (HNE05_07555).
* Phosphoenolpyruvate => Pyruvate. ATP + Pyruvate <=> ADP + Phosphoenolpyruvate (R00200, EC 2.7.1.40). Catalysed by pyruvate kinase: pyk (HNE05_03515).
* Acetyl phosphate => Acetate. Acetyl phosphate + H2O <=> Acetate + Orthophosphate (R00317, EC 3.6.1.7). Catalysed by acylphosphatase: HNE05_12020.
* Acetate <=> Acetyl adenylate. ATP + Acetate <=> Diphosphate + Acetyl adenylate (R00316, EC 6.2.1.1). Catalysed by acetyl-CoA synthetase: acs (HNE05_14165), acs (HNE05_05300).
* Acetyl adenylate <=> Acetyl-CoA. Acetyl adenylate + CoA <=> AMP + Acetyl-CoA (R00236, EC 6.2.1.1). Catalysed by acetyl-CoA synthetase: acs.
* Acetyl-CoA => Acetoacetyl-CoA. 2 Acetyl-CoA <=> CoA + Acetoacetyl-CoA (R00238, EC 2.3.1.9). Catalysed by acetyl-CoA C-acetyltransferase: HNE05_13210, HNE05_15000, HNE05_03385, HNE05_09105, HNE05_09610.
* Acetyl-CoA => (S)-Malate. (S)-Malate + CoA <=> Acetyl-CoA + H2O + Glyoxylate (R00472, EC 2.3.3.9). Catalysed by malate synthase: HNE05_16065.
* Pyruvate => Oxaloacetate. ATP + Pyruvate + HCO3- <=> ADP + Orthophosphate + Oxaloacetate (R00344, EC 6.4.1.1). Catalysed by pyruvate carboxylase subunit A: HNE05_18425; pyruvate carboxylase subunit B: oadA (HNE05_18430).
* Oxaloacetate => Pyruvate. Oxaloacetate <=> Pyruvate + CO2 (R00217, EC 4.1.1.112). Catalysed by oxaloacetate decarboxylase: HNE05_01855.
* Acetyl-CoA => Malonyl-CoA. ATP + Acetyl-CoA + HCO3- <=> ADP + Orthophosphate + Malonyl-CoA (R00742, EC 6.4.1.2). Catalysed by acetyl-CoA carboxylase, biotin carboxylase subunit: accC (HNE05_02135); acetyl-CoA carboxylase carboxyl transferase subunit alpha: accA (HNE05_03315); acetyl-CoA carboxylase carboxyl transferase subunit beta: HNE05_10300; acetyl-CoA carboxylase biotin carboxyl carrier protein: HNE05_02140.
* Acetyl-CoA => alpha-Isopropylmalate. alpha-Isopropylmalate + CoA <=> Acetyl-CoA + 3-Methyl-2-oxobutanoic acid + H2O (R01213, EC 2.3.3.13). Catalysed by 2-isopropylmalate synthase: leuA (HNE05_13540).
* (R)-Lactate <=> Pyruvate. (R)-Lactate + NAD+ <=> Pyruvate + NADH + H+ (R00704, EC 1.1.1.28). Catalysed by D-lactate dehydrogenase: HNE05_03945.
* Oxaloacetate <=> Phosphoenolpyruvate. ATP + Oxaloacetate <=> ADP + Phosphoenolpyruvate + CO2 (R00341, EC 4.1.1.49). Catalysed by phosphoenolpyruvate carboxykinase (ATP): HNE05_16940.
* Phosphoenolpyruvate => Pyruvate. Nucleoside triphosphate + Pyruvate <=> NDP + Phosphoenolpyruvate (R02320, EC 2.7.1.40). Catalysed by pyruvate kinase: pyk.
* Oxaloacetate => Pyruvate. Oxaloacetate + 2 Sodium cation <=> Pyruvate + CO2 + 2 Sodium cation (R12212, EC 7.2.4.2). Catalysed by oxaloacetate decarboxylase (Na+ extruding) subunit alpha: oadA (HNE05_02695); oxaloacetate decarboxylase (Na+ extruding) subunit gamma: HNE05_02700; carboxybiotin decarboxylase: HNE05_02690.
* (S)-Malate <=> Fumarate. (S)-Malate <=> Fumarate + H2O (R01082, EC 4.2.1.2). Catalysed by fumarate hydratase, class I: HNE05_03485; fumarate hydratase, class II: HNE05_04595.
* (S)-Malate <=> Oxaloacetate. (S)-Malate + FAD <=> Oxaloacetate + FADH2 (R01257, EC 1.1.5.4). Catalysed by malate dehydrogenase (quinone): mqo (HNE05_12985).
* Ethanol <=> Acetaldehyde. Ethanol + NADP+ <=> Acetaldehyde + NADPH + H+ (R00746, EC 1.1.1.2). Catalysed by alcohol/geraniol dehydrogenase (NADP+): HNE05_14735.
* Ethanol <=> Acetaldehyde. Ethanol + NAD+ <=> Acetaldehyde + NADH + H+ (R00754, EC 1.1.1.1). Catalysed by S-(hydroxymethyl)glutathione dehydrogenase / alcohol dehydrogenase: HNE05_12855.
* (R)-S-Lactoylglutathione => (R)-Lactate. (R)-S-Lactoylglutathione + H2O <=> Glutathione + (R)-Lactate (R01736, EC 3.1.2.6). Catalysed by hydroxyacylglutathione hydrolase: HNE05_03420, gloB (HNE05_06090).
* (R)-S-Lactoylglutathione <=> Methylglyoxal. (R)-S-Lactoylglutathione <=> Glutathione + Methylglyoxal (R02530, EC 4.4.1.5). Catalysed by lactoylglutathione lyase: gloA (HNE05_09835).

[Modules complete in this genome]
* Phosphate acetyltransferase-acetate kinase pathway, acetyl-CoA => acetate (M00579)
* Pyruvate oxidation, pyruvate => acetyl-CoA (M00307)
